A KEGG organism pathway
Organism: Thiobacillus sedimenti (Prokaryotes > Bacteria > Betaproteobacteria > Thiobacillus)
The steps and any description are KEGG's general ones. This genome's genes are matched to them by orthology.
Only part of this genome's gene assignments is listed here.

Reactions:
  4-Hydroxybenzoate + all-trans-Polyprenyl diphosphate => 4-Hydroxy-3-polyprenylbenzoate. all-trans-Polyprenyl diphosphate + 4-Hydroxybenzoate <=> 4-Hydroxy-3-polyprenylbenzoate + Diphosphate (R05000, EC 2.5.1.39). Catalysed by 4-hydroxybenzoate polyprenyltransferase: ubiA (VA613_02675).
  4-Hydroxy-3-polyprenylbenzoate => 2-Polyprenylphenol. 2-Polyprenylphenol + CO2 <=> 4-Hydroxy-3-polyprenylbenzoate (R04985, EC 4.1.1.98). Catalysed by 4-hydroxy-3-polyprenylbenzoate decarboxylase: ubiD (VA613_00640).
  2-Polyprenyl-6-hydroxyphenol => 2-Polyprenyl-6-methoxyphenol. 2-Polyprenyl-6-hydroxyphenol + S-Adenosyl-L-methionine <=> 2-Polyprenyl-6-methoxyphenol + S-Adenosyl-L-homocysteine (R08769, EC 2.1.1.222). Catalysed by 2-polyprenyl-6-hydroxyphenyl methylase / 3-demethylubiquinone-9 3-methyltransferase: ubiG (VA613_04760).
  3-Demethylubiquinol => Ubiquinol. S-Adenosyl-L-methionine + 3-Demethylubiquinol <=> S-Adenosyl-L-homocysteine + Ubiquinol (R12657, EC 2.1.1.64). Catalysed by 2-polyprenyl-6-hydroxyphenyl methylase / 3-demethylubiquinone-9 3-methyltransferase: ubiG.
  Phylloquinone => Phylloquinol. Phylloquinone + NADH + H+ <=> Phylloquinol + NAD+ (R03816, EC 1.6.5.2). Catalysed by NAD(P)H dehydrogenase (quinone): wrbA (VA613_10905).
  Menaquinone => Menaquinol. Menaquinone + H+ + NADH <=> Menaquinol + NAD+ (R02964, EC 1.6.5.2). Catalysed by NAD(P)H dehydrogenase (quinone): wrbA.

This pathway is Ubiquinone and other terpenoid-quinone biosynthesis - Thiobacillus sedimenti.
KEGG pathway tsw00130
Class: Metabolism > Metabolism of cofactors and vitamins

Ubiquinone (UQ), also called coenzyme Q, and plastoquinone (PQ) are electron carriers in oxidative phosphorylation and photosynthesis, respectively. The quinoid nucleus of ubiquinone is derived from the shikimate pathway; 4-hydroxybenzoate is directly formed from chorismate in bacteria, while it can be formed from either chorismate or tyrosine in yeast. The following biosynthesis of terpenoid moiety involves reactions of prenylation, decarboxylation, and three hydroxylations alternating with three methylations. The order of these reactions are somewhat different between bacteria and yeast. Phylloquinone (vitamin K1), menaquinone (vitamin K2), and tocopherol (vitamin E) are fat-soluble vitamins. Phylloquinone is a compound present in all photosynthetic plants serving as a cofactor for photosystem I-mediated electron transport. Menaquinone is an obligatory component of the electron-transfer pathway in bacteria.

Modules complete in this genome:
  Ubiquinone biosynthesis, prokaryotes, chorismate (+ polyprenyl-PP) => ubiquinol (M00117)
